Cell wall biosynthesis in Collinsella aerofaciens ERR1203940
Subsystem of AGORA2 Collinsella aerofaciens ERR1203940, a genome-scale metabolic model of Collinsella aerofaciens ERR1203940, version 2.01. It holds 38 reactions and 21 genes.

1. CDP-glycerol polyglycerophosphate glycerophosphotransferase
   N-Acetyl-beta-D-mannosaminyl-1,4-N-acetyl-D- glucosaminyldiphosphoundecaprenol + 45 CDPglycerol <=> 45 CMP + 45 proton + Prenol-45n teichoic acid  (cytosol)

2. D-alanine-polyphosphoribitol ligase
   45 D-alanine + 45 ATP + Prenol-45n teichoic acid => 45 AMP + 45 Water + 45 Diphosphate + Prenol-45n teichoic acid-alanine substituted  (cytosol)

3. Teichoic acid D-alanine substituted export
   Peptidoglycan polymer (n-1 subunits) + Prenol-45n teichoic acid-alanine substituted <=> glycerol teichoic acid (n=45), linked, D-ala substituted + Undecaprenyl phosphate  (cytosol)
   Genes: (ERR1203940.contigs.RAST.CDS.1316 or ERR1203940.contigs.RAST.CDS.1148) and unknown gene

4. UDP-N-acetylglucosamine:undecaprenylphosphate N-acetylglucosamine -1-phosphate transferase, EC 2.7.8.33
   UDP-N-acetyl-alpha-D-glucosamine(2-) + Undecaprenyl phosphate => UMP + Undecaprenyl diphospho N-acetyl-glucosamine  (cytosol)
   Genes: ERR1203940.contigs.RAST.CDS.70

5. Minor teichoic acid synthesis (n=30)
   Water + 30 UDP-N-acetyl-D-galactosamine(2-) + 30 UDPglucose <=> minor teichoic acid (acetylgalactosamine glucose phosphate, n=30) + 30 UDP + 30 UMP  (cytosol)

6. phospho-N-acetylmuramoyl-pentapeptide-transferase (gamma-glutamate), EC 2.7.8.13
   UDP-N-acetylmuramoyl-L-alanyl-gamma-D-glutamyl-L-lysyl-D-alanyl-D-alanine + Undecaprenyl phosphate => Undecaprenyl-diphospho-N-acetylmuramoyl-L-alanyl-gamma-D-glutamyl-L-lysyl-D-alanyl-D-alanine + UMP  (cytosol)
   Genes: ERR1203940.contigs.RAST.CDS.228

7. UDP-N-acetylglucosamine-N-acetylmuramyl-(pentapeptide)pyrophosphoryl-undecaprenol N-acetylglucosamine transferase, EC 2.4.1.227
   Undecaprenyl-diphospho-N-acetylmuramoyl-L-alanyl-gamma-D-glutamyl-L-lysyl-D-alanyl-D-alanine + UDP-N-acetyl-alpha-D-glucosamine(2-) => proton + Undecaprenyl-diphospho-N-acetylmuramoyl-(N-acetylglucosamine)-L-alanyl-gamma-D-glutamyl-L-lysyl-D-alanyl-D-alanine + UDP  (cytosol)
   Genes: ERR1203940.contigs.RAST.CDS.231

8. glutamine synthetase (uaaGgla), EC 6.3.1.2
   ATP + Ammonium + Undecaprenyl-diphospho-N-acetylmuramoyl-(N-acetylglucosamine)-L-alanyl-gamma-D-glutamyl-L-lysyl-D-alanyl-D-alanine => ADP + proton + hydrogenphosphate + Undecaprenyl-diphospho-N-acetylmuramoyl-(N-acetylglucosamine)-L-alanyl-D-isoglutaminyl-L-lysyl-D-alanyl-D-alanine  (cytosol)
   Genes: ERR1203940.contigs.RAST.CDS.1796

9. phospho-N-acetylmuramoyl-pentapeptide-transferase (meso-2,6-diaminopimelate), EC 2.7.8.13
   Undecaprenyl phosphate + UDP-N-acetylmuramoyl-L-alanyl-D-glutamyl-meso-2,6-diaminopimeloyl-D-alanyl-D-alanine => Undecaprenyl-diphospho-N-acetylmuramoyl-L-alanyl-D-glutamyl-meso-2,6-diaminopimeloyl-D-alanyl-D-alanine + UMP  (cytosol)
   Genes: ERR1203940.contigs.RAST.CDS.228

10. UDP-N-acetylglucosamine-N-acetylmuramyl-(pentapeptide)pyrophosphoryl-undecaprenol N-acetylglucosamine transferase, EC 2.4.1.227
   UDP-N-acetyl-alpha-D-glucosamine(2-) + Undecaprenyl-diphospho-N-acetylmuramoyl-L-alanyl-D-glutamyl-meso-2,6-diaminopimeloyl-D-alanyl-D-alanine => proton + Undecaprenyl-diphospho-N-acetylmuramoyl-(N-acetylglucosamine)-L-ala-D-glu-meso-2,6-diaminopimeloyl-D-ala-D-ala + UDP  (cytosol)
   Genes: ERR1203940.contigs.RAST.CDS.231

11. glutamine synthetase (uaagmda), EC 6.3.1.2
   ATP + Ammonium + Undecaprenyl-diphospho-N-acetylmuramoyl-(N-acetylglucosamine)-L-ala-D-glu-meso-2,6-diaminopimeloyl-D-ala-D-ala => ADP + proton + hydrogenphosphate + Undecaprenyl-diphospho-N-acetylmuramoyl-(N-acetylglucosamine)-L-alanyl-D-glutaminyl-meso-2,6-diaminopimeloyl-D-alanyl-D-alanine  (cytosol)
   Genes: ERR1203940.contigs.RAST.CDS.1796

12. Peptidoglycan subunit synthesis
   Peptidoglycan polymer (n-1 subunits) + proton + Undecaprenyl-diphospho-N-acetylmuramoyl-(N-acetylglucosamine)-L-ala-D-glu-meso-2,6-diaminopimeloyl-D-ala-D-ala => Peptidoglycan polymer (n subunits) + Carbon dioxide + Undecaprenyl diphosphate  (cytosol)
   Genes: ERR1203940.contigs.RAST.CDS.367

13. undecaprenyl-diphosphatase, EC 3.6.1.27
   Water + Undecaprenyl diphosphate => proton + hydrogenphosphate + Undecaprenyl phosphate  (cytosol)
   Genes: ERR1203940.contigs.RAST.CDS.181

14. Teichoic acid glucose substituted export
   Peptidoglycan polymer (n-1 subunits) + Prenol-45n teichoic acid-glucose substituted <=> glycerol teichoic acid (n=45), linked, glucose substituted + Undecaprenyl phosphate  (cytosol)
   Genes: (ERR1203940.contigs.RAST.CDS.1148 or ERR1203940.contigs.RAST.CDS.1316) and unknown gene

15. Teichoic acid unsubstituted export
   Peptidoglycan polymer (n-1 subunits) + Prenol-45n teichoic acid <=> glycerol teichoic acid (n=45), linked, unsubstituted + Undecaprenyl phosphate  (cytosol)
   Genes: (ERR1203940.contigs.RAST.CDS.1316 or ERR1203940.contigs.RAST.CDS.1148) and unknown gene

16. Polyglycerol-phosphate alpha-glucosyltransferase
   Prenol-45n teichoic acid + 45 UDPglucose <=> 45 proton + Prenol-45n teichoic acid-glucose substituted + 45 UDP  (cytosol)

17. glucosamine-1-phosphate N-acetyltransferase, EC 2.3.1.157
   Acetyl-CoA + D-Glucosamine 1-phosphate => N-Acetyl-D-glucosamine 1-phosphate + Coenzyme A + proton  (cytosol)
   Genes: ERR1203940.contigs.RAST.CDS.437 and ERR1203940.contigs.RAST.CDS.437

18. glutamine synthetase (uaaAgld), EC 6.3.1.2
   ATP + Ammonium + Undecaprenyl-diphospho-N-acetylmuramoyl-(N-acetylglucosamine)-L-alanyl-D-glutamyl-L-lysyl-D-alanyl-D-alanine => ADP + proton + hydrogenphosphate + Undecaprenyl-diphospho-N-acetylmuramoyl-(N-acetylglucosamine)-L-alanyl-D-glutaminyl-L-lysyl-D-alanyl-D-alanine  (cytosol)
   Genes: ERR1203940.contigs.RAST.CDS.1796

19. Hexadecanoyl(palmitoyl)-glycerol-3-phosphate O-acyltransferase
   Glycerol 3-phosphate + fa6coa,Iso-C16:0 CoA Isohexadecanoyl-CoA <=> 1-hexadecanoyl-sn-glycerol 3-phosphate + Coenzyme A  (cytosol)
   Genes: ERR1203940.contigs.RAST.CDS.1657 and ERR1203940.contigs.RAST.CDS.1193

20. phosphoglucosamine mutase, EC 5.4.2.10
   D-Glucosamine 1-phosphate <=> D-Glucosamine 6-phosphate  (cytosol)
   Genes: ERR1203940.contigs.RAST.CDS.1824 or ERR1203940.contigs.RAST.CDS.606 or ERR1203940.contigs.RAST.CDS.1694

21. Stearoyl-glycerol-3-phosphate O-acyltransferase
   Glycerol 3-phosphate + Stearoyl-CoA (n-C18:0CoA) => 1-octadecanoyl-sn-glycerol 3-phosphate + Coenzyme A  (cytosol)
   Genes: ERR1203940.contigs.RAST.CDS.1657 and ERR1203940.contigs.RAST.CDS.1193

22. Tetradecanoyl-CoA(myristoyl)-glycerol-3-phosphate O-acyltransferase
   Glycerol 3-phosphate + Tetradecanoyl-CoA (n-C14:0CoA) <=> 1-tetradecanoyl-sn-glycerol 3-phosphate + Coenzyme A  (cytosol)
   Genes: ERR1203940.contigs.RAST.CDS.1193 and ERR1203940.contigs.RAST.CDS.1657

23. DTDP-4-Dehydrorhamnose 3, 5-Epimerase, EC 5.1.3.13
   dTDP-4-dehydro-6-deoxy-alpha-D-glucose(2-) => dTDP-4-dehydro-6-deoxy-L-mannose(2-)  (cytosol)
   Genes: ERR1203940.contigs.RAST.CDS.1319

24. myristoyl-lipoteichoic acid synthesis (n=24), linked, N-acetylglucosamine substituted, EC 2.7.8.-
   Myristoyllipoteichoic acid (n=24), linked, unsubstituted + 24 UDP-N-acetyl-alpha-D-glucosamine(2-) <=> 24 proton + Myristoyllipoteichoic acid (n=24), linked, N-acetyl-D-glucosamine + 24 UDP  (cytosol)
   Genes: ERR1203940.contigs.RAST.CDS.70

25. palmitoyl-lipoteichoic acid synthesis (n=24), linked, N-acetylglucosamine substituted, EC 2.7.8.-
   Palmitoyllipoteichoic acid (n=24), linked, unsubstituted + 24 UDP-N-acetyl-alpha-D-glucosamine(2-) <=> 24 proton + Palmitoyllipoteichoic acid (n=24), linked, N-acetyl-D-glucosamine + 24 UDP  (cytosol)
   Genes: ERR1203940.contigs.RAST.CDS.70

26. stearoyl-lipoteichoic acid synthesis (n=24), linked, N-acetylglucosamine substituted, EC 2.7.8.-
   Stearoyllipoteichoic acid (n=24), linked, unsubstituted + 24 UDP-N-acetyl-alpha-D-glucosamine(2-) <=> 24 proton + Stearoyllipoteichoic acid (n=24), linked, N-acetyl-D-glucosamine + 24 UDP  (cytosol)
   Genes: ERR1203940.contigs.RAST.CDS.70

27. anteisopentadecanoyl-lipoteichoic acid synthesis (n=24), linked, N-acetylglucosamine substituted, EC 2.7.8.-
   Anteisopentadecanoyllipoteichoic acid (n=24), linked, unsubstituted + 24 UDP-N-acetyl-alpha-D-glucosamine(2-) <=> Anteisopentadecanoyllipoteichoic acid (n=24), linked, N-acetyl-D-glucosamine + 24 proton + 24 UDP  (cytosol)
   Genes: ERR1203940.contigs.RAST.CDS.70

28. anteisoheptadecanoyl-lipoteichoic acid synthesis (n=24), linked, N-acetylglucosamine substituted, EC 2.7.8.-
   Anteisoheptadecanoyllipoteichoic acid (n=24), linked, unsubstituted + 24 UDP-N-acetyl-alpha-D-glucosamine(2-) <=> Anteisoheptadecanoyllipoteichoic acid (n=24), linked, N-acetyl-D-glucosamine + 24 proton + 24 UDP  (cytosol)
   Genes: ERR1203940.contigs.RAST.CDS.70

29. isotetradecanoyl-lipoteichoic acid synthesis (n=24), linked, N-acetylglucosamine substituted, EC 2.7.8.-
   Isotetradecanoyllipoteichoic acid (n=24), linked, unsubstituted + 24 UDP-N-acetyl-alpha-D-glucosamine(2-) <=> 24 proton + Isotetradecanoyllipoteichoic acid (n=24), linked, N-acetyl-D-glucosamine + 24 UDP  (cytosol)
   Genes: ERR1203940.contigs.RAST.CDS.70

30. isopentadecanoyl-lipoteichoic acid synthesis (n=24), linked, N-acetylglucosamine substituted, EC 2.7.8.-
   Isopentadecanoyllipoteichoic acid (n=24), linked, unsubstituted + 24 UDP-N-acetyl-alpha-D-glucosamine(2-) <=> 24 proton + Isopentadecanoyllipoteichoic acid (n=24), linked, N-acetyl-D-glucosamine + 24 UDP  (cytosol)
   Genes: ERR1203940.contigs.RAST.CDS.70

31. isohexadecanoyl-lipoteichoic acid synthesis (n=24), linked, N-acetylglucosamine substituted, EC 2.7.8.-
   Isohexadecanoyllipoteichoic acid (n=24), linked, unsubstituted + 24 UDP-N-acetyl-alpha-D-glucosamine(2-) <=> 24 proton + Isohexadecanoyllipoteichoic acid (n=24), linked, N-acetyl-D-glucosamine + 24 UDP  (cytosol)
   Genes: ERR1203940.contigs.RAST.CDS.70

32. isoheptadecanoyl-lipoteichoic acid synthesis (n=24), linked, N-acetylglucosamine substituted, EC 2.7.8.-
   Isoheptadecanoyllipoteichoic acid (n=24), linked, unsubstituted + 24 UDP-N-acetyl-alpha-D-glucosamine(2-) <=> 24 proton + Isoheptadecanoyllipoteichoic acid (n=24), linked, N-acetyl-D-glucosamine + 24 UDP  (cytosol)
   Genes: ERR1203940.contigs.RAST.CDS.70

33. UDP-N-acetylenolpyruvoylglucosamine reductase, EC 1.1.1.158
   proton + Nicotinamide adenine dinucleotide phosphate - reduced + UDP-N-acetyl-3-O-(1-carboxyvinyl)-D-glucosamine => Nicotinamide adenine dinucleotide phosphate + UDP-N-acetylmuramate  (cytosol)
   Genes: ERR1203940.contigs.RAST.CDS.233 or ERR1203940.contigs.RAST.CDS.93

34. UDP-N-acetylmuramoyl-L-alanine synthetase, EC 6.3.2.8
   L-alanine + ATP + UDP-N-acetylmuramate => ADP + proton + hydrogenphosphate + UDP-N-acetylmuramoyl-L-alanine  (cytosol)
   Genes: ERR1203940.contigs.RAST.CDS.232

35. UDP-N-acetylmuramoyl-L-alanyl-D-glutamate synthetase, EC 6.3.2.9
   ATP + D-Glutamate + UDP-N-acetylmuramoyl-L-alanine => ADP + proton + hydrogenphosphate + UDP-N-acetylmuramoyl-L-alanyl-D-glutamate  (cytosol)
   Genes: ERR1203940.contigs.RAST.CDS.229

36. UDP-N-acetylmuramoyl-L-alanyl-D-glutamyl-meso-2,6-diaminopimelate synthetase, EC 6.3.2.13
   meso-2,6-Diaminoheptanedioate + ATP + UDP-N-acetylmuramoyl-L-alanyl-D-glutamate => ADP + proton + hydrogenphosphate + UDP-N-acetylmuramoyl-L-alanyl-D-gamma-glutamyl-meso-2,6-diaminopimelate  (cytosol)
   Genes: ERR1203940.contigs.RAST.CDS.1524

37. UDP-N-acetylmuramoyl-L-alanyl-D-glutamyl-meso-2,6-diaminopimeloyl-D-alanyl-D-alanine synthetase, EC 6.3.2.15
   D-Alanyl-D-alanine + ATP + UDP-N-acetylmuramoyl-L-alanyl-D-gamma-glutamyl-meso-2,6-diaminopimelate => ADP + proton + hydrogenphosphate + UDP-N-acetylmuramoyl-L-alanyl-D-glutamyl-meso-2,6-diaminopimeloyl-D-alanyl-D-alanine  (cytosol)

38. Undecaprenyl diphosphate synthase, EC 2.5.1.31
   Farnesyl diphosphate + 8 Isopentenyl diphosphate => 8 Diphosphate + Undecaprenyl diphosphate  (cytosol)
   Genes: ERR1203940.contigs.RAST.CDS.1264